MapMan bin: Amino acid metabolism > biosynthesis > aspartate family > aspartate-derived amino acids > methionine > transsulfuration pathway
Species: Cenchrus purpureus
Database: MapMan bin assignment (PLAZA 5.0)
Identifier: 4.1.2.2.6.1
Parent bin: Amino acid metabolism > biosynthesis > aspartate family > aspartate-derived amino acids > methionine
Child terms with annotated genes: Amino acid metabolism > biosynthesis > aspartate family > aspartate-derived amino acids > methionine > transsulfuration pathway > cystathionine gamma-synthase (8); Amino acid metabolism > biosynthesis > aspartate family > aspartate-derived amino acids > methionine > transsulfuration pathway > cystathionine beta-lyase (1)

Amino acid metabolism > biosynthesis > aspartate family > aspartate-derived amino acids > methionine > transsulfuration pathway > cystathionine gamma-synthase (8):
GWHGAORA056128 GWHGAORA027700 GWHGAORA017907 GWHGAORA017910 GWHGAORA056135 GWHGAORA017906 GWHGAORA017908 GWHGAORA017911

Amino acid metabolism > biosynthesis > aspartate family > aspartate-derived amino acids > methionine > transsulfuration pathway > cystathionine beta-lyase (1):
- GWHGAORA017168
